Type II secretion/Type IV pili in Rhodococcus jostii RHA1

Genome GCF_000014565.1 (Actinomycetota); 1 of 27 orthologous groups present.

- GspO, Type II secretion system/type IV prepilin peptidase GspO/PulO/PilD (COG1989): RHA1_RS41035 (WP_011599924.1, 287 aa)
Not found in this genome: EpsS (COG6003), FimT (COG4970), GspC (COG3031), GspD (COG1450), GspE (COG2804), GspF (COG1459), GspL (COG4972), GspM (COG3166), GspN (COG6001), GspO (COG2165), GspS (COG6002), ComE (COG4796), PulJ (COG4795), PilO (COG3167), FimV (COG3170), PilA (COG4969), PilE (COG4968), PilF (COG3063), PilJ (COG6004), PilT (COG2805), PilV (COG4967), PilW (COG4966), PilX (COG4726), PilY1 (COG3419), PilX2 (COG6006), PilY2 (COG6005)
